Carbohydrate-active enzymes of one genome, by CAZy family (locus or protein name [GenBank protein]).
Glycoside Hydrolases (GH) in 26 proteins; GlycosylTransferases (GT) in 38 proteins; Polysaccharide Lyases (PL) in 2 proteins; Carbohydrate Esterases (CE) in 3 proteins; Auxiliary Activitys (AA) in 1 proteins; Carbohydrate-Binding Modules (CBM) in 5 proteins

GH3
  R2S03_08735 (NagZ) [WOO51229.1]
GH4
  R2S03_17175 [WOO49179.1]
  R2S03_03560 [WOO50275.1]
  R2S03_19870 [WOO49690.1]
GH8
  R2S03_20535 [WOO49815.1]
GH13
  R2S03_19295 [WOO49578.1]
GH23
  R2S03_05730 (MltC) [WOO50682.1]
  R2S03_09415 [WOO51353.1]
  R2S03_04305 (SltY) [WOO50413.1]
  R2S03_14825 (MltF) [WOO48735.1]
GH23+CBM50+CBM50
  R2S03_05340 (MltD) [WOO50612.1]
GH24
  R2S03_08970 [WOO51274.1]
  R2S03_18650 [WOO49458.1]
GH32
  R2S03_16315 [WOO49021.1]
  R2S03_10865 [WOO51630.1]
GH33
  R2S03_19750 [WOO49666.1]
GH73
  R2S03_13185 (FlgJ) [WOO48441.1]
GH102
  R2S03_16910 (MltA) [WOO49129.1]
GH103
  R2S03_11215 [WOO48070.1]
GH105
  R2S03_15865 [WOO48934.1]
GH154
  R2S03_15930 [WOO48947.1]
GHnc
  R2S03_18145 [WOO49362.1]
  R2S03_00635 [WOO47850.1]
  R2S03_08695 (MltG) [WOO51221.1]
GT2
  R2S03_01315 [WOO49872.1]
  R2S03_01425 [WOO49894.1]
  R2S03_09495 (ArnC) [WOO51368.1]
  R2S03_01855 [WOO49978.1]
  R2S03_20505 (BcsA) [WOO49809.1]
  R2S03_01440 [WOO49897.1]
  R2S03_17770 [WOO49291.1]
  R2S03_15730 (BcsA) [WOO48908.1]
GT4
  R2S03_01290 [WOO49867.1]
  R2S03_01330 [WOO49875.1]
  R2S03_01295 [WOO49868.1]
  R2S03_01280 [WOO49865.1]
  R2S03_01720 [WOO49952.1]
  R2S03_01445 [WOO49898.1]
  R2S03_01325 [WOO49874.1]
GT5
  R2S03_10775 (GlgA) [WOO51612.1]
GT9
  R2S03_12205 [WOO48259.1]
  R2S03_01345 [WOO49878.1]
  R2S03_01350 (RfaC) [WOO49879.1]
  R2S03_01355 (RfaF) [WOO49880.1]
  R2S03_01335 (RfaQ) [WOO49876.1]
GT19
  R2S03_16735 (LpxB) [WOO49097.1]
GT26
  R2S03_02405 (WecG) [WOO50069.1]
GT28
  R2S03_15600 (MurG) [WOO48882.1]
GT30
  R2S03_01320 (WaaA) [WOO49873.1]
GT35
  R2S03_10780 (GlgP) [WOO51613.1]
GT51
  R2S03_16460 (PbpC) [WOO49049.1]
  R2S03_20210 (MrcA) [WOO49755.1]
  R2S03_04145 (MtgA) [WOO50383.1]
  R2S03_14695 (PbpC) [WOO48710.1]
  R2S03_05280 (MrcB) [WOO50600.1]
GT56
  R2S03_02395 [WOO50067.1]
GT83
  R2S03_05630 (ArnT) [WOO50666.1]
  R2S03_09510 (ArnT) [WOO51371.1]
GT119
  R2S03_06290 (MrdB) [WOO50778.1]
  R2S03_15605 (FtsW) [WOO48883.1]
GT120
  R2S03_02400 (WzyE) [WOO50068.1]
GTnc
  R2S03_01285 [WOO49866.1]
PL8
  R2S03_15860 [WOO48933.1]
  R2S03_15855 [WOO48932.1]
CE9
  R2S03_06465 (NagA) [WOO50805.1]
  R2S03_15880 (NagA) [WOO48937.1]
CE11
  R2S03_15570 (LpxC) [WOO48876.1]
AA10
  R2S03_18070 [WOO51776.1]
CBM48+GH13
  R2S03_10760 (GlgB) [WOO51609.1]
  R2S03_10765 (GlgX) [WOO51610.1]
CBM50
  R2S03_16530 (NlpD) [WOO49062.1]
  R2S03_11310 (MepM) [WOO48088.1]

This is Hafnia alvei 2023JQ-00054.